One subsystem of EMBL GEMs Nitrosomonas europaea ATCC 19718, a genome-scale metabolic model of Nitrosomonas europaea ATCC 19718: 6 reactions and 2 genes.
The model file names no subsystems; reactions are grouped by the subsystem or pathway that their identifiers have in BiGG, VMH, KEGG or MetaCyc, so a group may be only a fragment of its pathway.

1. Fatty acid  CoA ligase  hexadecanoate, EC 6.2.1.3
   ATP + CoA + Hexadecanoate (n-C16:0) -> AMP + Palmitoyl-CoA (n-C16:0CoA) + Diphosphate  (cytosol)
   Genes: ACW2AQ_RS07940 or ACW2AQ_RS08515

2. Fatty acid  CoA ligase  hexadecenoate
   ATP + CoA + Hexadecenoate (n-C16:1) -> AMP + Hexadecenoyl-CoA (n-C16:1CoA) + Diphosphate  (cytosol)
   Genes: ACW2AQ_RS08515

3. Fatty acid  CoA ligase  octadecanoate, EC 6.2.1.3
   ATP + CoA + Octadecanoate (n-C18:0) -> AMP + Diphosphate + Stearoyl-CoA (n-C18:0CoA)  (cytosol)
   Genes: ACW2AQ_RS08515

4. Fatty acid  CoA ligase  octadecenoate
   ATP + CoA + Octadecenoate (n-C18:1) -> AMP + Octadecenoyl-CoA (n-C18:1CoA) + Diphosphate  (cytosol)
   Genes: ACW2AQ_RS08515

5. Fatty-acid--CoA ligase
   ATP + CoA + Arachidic acid -> AMP + Diphosphate + Arachidyl coenzyme A  (cytosol)
   Genes: ACW2AQ_RS08515

6. Fatty-acid--CoA ligase (octanoate), EC 6.2.1.3
   ATP + CoA + Octanoate (n-C8:0) -> AMP + Octanoyl-CoA (n-C8:0CoA) + Diphosphate  (cytosol)
   Genes: ACW2AQ_RS08515

Genes: ACW2AQ_RS07940, ACW2AQ_RS08515

Subsystem: Fatty acid activation